Organism: Fibroporia radiculosa. Proteins placed by automatic annotation (unreviewed entries).

Sub-pathway: phosphatidylethanolamine from CDP-diacylglycerol
Step 2 of 2: phosphatidylserine decarboxylase (EC 4.1.1.65). Genes: PSD2 (FIBRA_00619, J4HRW7), PSD1 (FIBRA_00928, J4I875)
  a 1,2-diacyl-sn-glycero-3-phospho-L-serine + H(+) = a 1,2-diacyl-sn-glycero-3-phosphoethanolamine + CO2 [RHEA:20828]

Not placed at a step:
Other members. Genes: FIBRA_08302 (J4GWJ4)

Pathway: phosphatidylethanolamine biosynthesis (phospholipid metabolism) in Fibroporia radiculosa.
